Organism: Actinophytocola oryzae. Proteins placed by automatic annotation (unreviewed entries).

Sub-pathway: D-xylulose 5-phosphate from L-arabinose (bacterial route)
Step 1 of 3: L-arabinose isomerase (EC 5.3.1.4). Genes: araA (CLV71_11339, A0A4V3FRS9)
  beta-L-arabinopyranose = L-ribulose [RHEA:14821]
Step 2 of 3: ribulokinase (EC 2.7.1.16). Genes: araB (CLV71_11341, A0A4R7V5P1)
  L-ribulose + ATP = L-ribulose 5-phosphate + ADP + H(+) [RHEA:22072]
  D-ribulose + ATP = D-ribulose 5-phosphate + ADP + H(+) [RHEA:17601]

Pathway: L-arabinose degradation via L-ribulose (carbohydrate degradation) in Actinophytocola oryzae.
